A KEGG organism pathway
Organism: Mariniplasma anaerobium (Prokaryotes > Bacteria > Mycoplasmatota > Mariniplasma)
Derived from the reference map by orthology, which does not show that the pathway is active here.

## Reactions
- 2-Oxo-3-hydroxy-4-phosphobutanoate <=> O-Phospho-4-hydroxy-L-threonine. O-Phospho-4-hydroxy-L-threonine + 2-Oxoglutarate <=> 2-Oxo-3-hydroxy-4-phosphobutanoate + L-Glutamate (R05085, EC 2.6.1.52). Catalysed by phosphoserine aminotransferase: MPAN_015230.
- D-Ribose 5-phosphate + D-Glyceraldehyde 3-phosphate + L-Glutamine => Pyridoxal phosphate. D-Ribose 5-phosphate + D-Glyceraldehyde 3-phosphate + L-Glutamine <=> Pyridoxal phosphate + L-Glutamate + 3 H2O + Orthophosphate (R10089, EC 4.3.3.6). Catalysed by pyridoxal 5'-phosphate synthase pdxS subunit: MPAN_016850; pyridoxal 5'-phosphate synthase pdxT subunit: pdxT (MPAN_016860).
- O-Phospho-4-hydroxy-L-threonine => 4-Hydroxy-L-threonine. O-Phospho-4-hydroxy-L-threonine + H2O <=> 4-Hydroxy-L-threonine + Orthophosphate (R05086, EC 4.2.3.1). Catalysed by threonine synthase: MPAN_016190.

This pathway is Vitamin B6 metabolism - Mariniplasma anaerobium.
KEGG pathway manr00750
Class: Metabolism > Metabolism of cofactors and vitamins

## Modules complete in this genome
- Pyridoxal phosphate biosynthesis, R5P + glyceraldehyde-3P + glutamine => pyridoxal-P (M00916)
